retinitis pigmentosa 73
Mus musculus, Rat Genome Database disease ontology annotations

A retinitis pigmentosa that has material basis in mutation in the HGSNAT gene on chromosome 8p11.

Identifier: DOID:0110389
Synonyms: RP73
Parent terms: is a autosomal recessive disease; is a retinitis pigmentosa
Evidence codes: ISO sequence orthology

Genes annotated directly (1):
- Hgsnat (heparan-alpha-glucosaminide N-acetyltransferase): ISO from OMIM; ISO from ClinVar PMID:16199547
